# Cellular respiration > oxidative phosphorylation > cytochrome c oxidase complex > core components > component COX6a

Organism: Coffea canephora
Source: MapMan bin assignment (PLAZA 5.0)

Genes assigned to this bin (1):
- Cc07_g07610

Identifier: 2.4.5.1.6
Parent bin: Cellular respiration > oxidative phosphorylation > cytochrome c oxidase complex > core components
